# Vesicle trafficking > Golgi-ER retrograde trafficking > protein cargo receptor activities > membrane protein cargo receptor (RER1)

Organism: Tarenaya hassleriana
Source: MapMan bin assignment (PLAZA 5.0)

Genes assigned to this bin (9):
THA.LOC104804127, THA.LOC104804352, THA.LOC104807311, THA.LOC104807462, THA.LOC104807599, THA.LOC104807740, THA.LOC104819777, THA.LOC104819858, THA.LOC104824818

Identifier: 22.2.2.5
Parent bin: Vesicle trafficking > Golgi-ER retrograde trafficking > protein cargo receptor activities
